Glutathione metabolism in Melaminivora suipulveris

Class: Sulfur metabolism. Proteins placed by automatic annotation (unreviewed entries).

Member: glutathione gamma-glutamate hydrolase (EC 3.4.19.13); gamma-glutamyltransferase (EC 2.3.2.2). Genes: ggt (C6568_04930, A0A2R3QA77)
  glutathione + H2O = L-cysteinylglycine + L-glutamate [RHEA:28807]
  an N-terminal (5-L-glutamyl)-[peptide] + an alpha-amino acid = 5-L-glutamyl amino acid + an N-terminal L-alpha-aminoacyl-[peptide] [RHEA:23904]
  an S-substituted glutathione + H2O = an S-substituted L-cysteinylglycine + L-glutamate [RHEA:59468]
